Uracil degradation via oxidative pathway in Spinactinospora alkalitolerans

Class: Pyrimidine metabolism. Proteins placed by automatic annotation (unreviewed entries).

Sub-pathway: malonate and urea from uracil
Step 2 of 3: barbiturase (EC 3.5.2.1). Genes: HDA32_001240 (A0A852TW75)
  barbiturate + H2O = 3-oxo-3-ureidopropanoate [RHEA:18653]
